Carbohydrate-active enzymes of one genome, by CAZy family (locus or protein name [GenBank protein]).
Glycoside Hydrolases (GH) in 47 proteins; GlycosylTransferases (GT) in 88 proteins; Carbohydrate Esterases (CE) in 6 proteins; Carbohydrate-Binding Modules (CBM) in 7 proteins

GH1 (4): AL072_30165 [ALG75200.1]; AL072_24910 [ALG74221.1]; AL072_30055 [ALG75181.1]; AL072_15150 [ALG72438.1]
GH2 (1): AL072_30225 [ALG75208.1]
GH3 (1): AL072_22550 [ALG73728.1]
GH4 (1): AL072_30105 [ALG75190.1]
GH5 (2): AL072_19540 [ALG73272.1]; AL072_23195 [ALG73945.1]
GH8 (1): AL072_15005 [ALG73093.1]
GH10 (1): AL072_19550 [ALG73273.1]
GH13 (4): AL072_19710 [ALG73793.1]; AL072_21420 [ALG73557.1]; AL072_19800 [ALG73316.1]; AL072_08915 [ALG71013.1]
GH13+GH13 (1): AL072_16775 [ALG72672.1]
GH16 (1): AL072_19900 [ALG73798.1]
GH17 (1): AL072_23545 [ALG74002.1]
GH17+GT2 (2): AL072_10410 [ALG71251.1]; AL072_12720 [ALG71641.1]
GH23 (8): AL072_01865 [ALG69878.1]; AL072_12580 [ALG71618.1]; AL072_11655 [ALG71465.1]; AL072_10100 [ALG72142.1]; AL072_28755 [ALG74982.1]; AL072_13465 [ALG72250.1]; AL072_15265 [ALG72457.1]; AL072_25700 [ALG74345.1]
GH24 (2): AL072_29805 [ALG75142.1]; AL072_05715 [ALG70487.1]
GH77 (1): AL072_21390 [ALG73551.1]
GH102 (2): AL072_00050 [ALG69587.1]; AL072_04590 [ALG70306.1]
GH103 (1): AL072_11000 [ALG71348.1]
GH133 (1): AL072_09835 (fragment) [ALG71159.1]
GH141 (3): AL072_25040 [ALG74239.1]; AL072_32305 [ALG75614.1]; AL072_05995 [ALG70537.1]
GHnc (3): AL072_11750 [ALG71480.1]; AL072_32230 [ALG75601.1]; AL072_28515 [ALG75398.1]
GT1 (3): AL072_23125 [ALG74395.1]; AL072_16015 [ALG72566.1]; AL072_23105 [ALG73934.1]
GT2 (19): AL072_07450 [ALG70775.1]; AL072_31550 [ALG75506.1]; AL072_20215 [ALG73375.1]; AL072_32235 [ALG75602.1]; AL072_07910 [ALG70849.1]; AL072_13125 [ALG71701.1]; AL072_05985 [ALG70535.1]; AL072_14385 [ALG72319.1]; AL072_27515 [ALG74718.1]; AL072_16835 [ALG73156.1]; AL072_29615 [ALG75115.1]; AL072_13115 [ALG71699.1]; AL072_18345 [ALG72916.1]; AL072_22195 [ALG73676.1]; AL072_07905 [ALG70848.1]; AL072_19515 (fragment) [ALG73785.1]; AL072_00420 [ALG71866.1]; AL072_32295 [ALG75694.1]; AL072_14995 [ALG73092.1]
GT2+GT11 (1): AL072_19260 [ALG73050.1]
GT2+GT2 (1): AL072_32455 [ALG75702.1]
GT2+GTnc (1): AL072_27550 [ALG74883.1]
GT4 (24): AL072_31710 [ALG75527.1]; AL072_14365 [ALG72315.1]; AL072_31935 [ALG75560.1]; AL072_18450 [ALG72934.1]; AL072_23110 [ALG73935.1]; AL072_25535 [ALG74319.1]; AL072_20205 [ALG73813.1]; AL072_19510 [ALG73268.1]; AL072_14395 [ALG73075.1]; AL072_01180 [ALG69761.1]; AL072_31570 [ALG75509.1]; AL072_23115 [ALG73936.1]; AL072_04050 [ALG71978.1]; AL072_25530 [ALG74318.1]; AL072_19275 [ALG73051.1]; AL072_14400 [ALG72320.1]; AL072_20195 [ALG73372.1]; AL072_14380 [ALG72318.1]; AL072_27525 [ALG74882.1]; AL072_27535 [ALG74719.1]; AL072_25525 [ALG74317.1]; AL072_22615 [ALG73739.1]; AL072_13135 [ALG71703.1]; AL072_19505 (fragment) [ALG73267.1]
GT5 (1): AL072_02890 [ALG70037.1]
GT7 (1): AL072_00790 (fragment) [ALG69701.1]
GT9 (2): AL072_23475 [ALG73993.1]; AL072_14470 [ALG72330.1]
GT10 (1): AL072_00805 [ALG69704.1]
GT19 (1): AL072_12635 [ALG71627.1]
GT20 (1): AL072_02685 [ALG71931.1]
GT26 (1): AL072_19560 [ALG73274.1]
GT28 (1): AL072_08520 [ALG70950.1]
GT30 (1): AL072_01155 [ALG71896.1]
GT32+GT2+GT62 (1): AL072_32240 [ALG75603.1]
GT35 (1): AL072_11785 [ALG71485.1]
GT41 (8): AL072_31870 [ALG75553.1]; AL072_11870 [ALG72199.1]; AL072_14480 [ALG72332.1]; AL072_31725 [ALG75529.1]; AL072_13970 [ALG71836.1]; AL072_19250 [ALG73244.1]; AL072_00795 [ALG69702.1]; AL072_19225 [ALG73045.1]
GT51 (4): AL072_01720 [ALG69852.1]; AL072_06900 [ALG72056.1]; AL072_10050 [ALG71197.1]; AL072_03965 [ALG70210.1]
GT119 (2): AL072_19905 [ALG73332.1]; AL072_08525 [ALG70951.1]
GTnc (7): AL072_25025 [ALG74236.1]; AL072_32160 [ALG75589.1]; AL072_19850 [ALG73324.1]; AL072_19230 [ALG73046.1]; AL072_31700 [ALG75525.1]; AL072_31685 [ALG75523.1]; AL072_32120 [ALG75582.1]
CE4 (3): AL072_26475 [ALG74848.1]; AL072_09850 [ALG71162.1]; AL072_20815 [ALG73463.1]
CE9 (1): AL072_17545 [ALG72788.1]
CE11 (1): AL072_08480 [ALG72102.1]
CE14 (1): AL072_22235 [ALG73683.1]
CBM48+GH13 (4): AL072_15285 [ALG72461.1]; AL072_09830 [ALG72136.1]; AL072_21415 [ALG73556.1]; AL072_21400 [ALG73553.1]
CBM48+GH13+GH77 (1): AL072_19805 [ALG73317.1]
CBM50 (1): AL072_29755 [ALG75440.1]
CBM50+CBM50 (1): AL072_11920 [ALG71506.1]

The entry described above is Azospirillum thiophilum BV-S.